Target: TAGAP
Organism: Homo sapiens
Evidence: text mining, prediction, high-throughput screens or automatic expansion of pathway diagrams; not curated as such by hand
Identifier: Q8N103
Protein name: T-cell activation Rho GTPase-activating protein

Text-mined or predicted regulation:
Transcription factors without a cited paper, each regulates transcription of TAGAP: CTCF [JASPAR, PAZAR, DoRothEA confidence C]; EGR1, ESR1, ETS1, FOS, MITF, RUNX1, STAT1, TAL1 [PAZAR, DoRothEA confidence D]